7,8-dihydroneopterin triphosphate biosynthesis in Hyphomonas adhaerens MHS-3

Class: Cofactor biosynthesis. Proteins placed by automatic annotation (unreviewed entries).

Sub-pathway: 7,8-dihydroneopterin triphosphate from GTP
Step 1 of 1: GTP cyclohydrolase I (EC 3.5.4.16). Genes: folE (HAD_03140, A0A069E8S5)
  GTP + H2O = 7,8-dihydroneopterin 3'-triphosphate + formate + H(+) [RHEA:17473]
